# RNA polymerase - Bifidobacterium thermophilum
KEGG pathway btp03020
Organism: Bifidobacterium thermophilum (Prokaryotes > Bacteria > Actinomycetota > Bifidobacterium)
Genes are placed on KEGG's reference pathway by orthology. The organism may not use every step.
Class: Genetic Information Processing > Transcription

Genes:
D805_1425: DNA-directed RNA polymerase subunit alpha [K03040; EC 2.7.7.6]
rpoB (D805_0459): DNA-directed RNA polymerase subunit beta [K03043; EC 2.7.7.6]
D805_0460: DNA-directed RNA polymerase subunit beta' [K03046; EC 2.7.7.6]
rpoZ (D805_1162): DNA-directed RNA polymerase subunit omega [K03060; EC 2.7.7.6]
